Ribosome biogenesis in eukaryotes - Actinomyces naeslundii
KEGG pathway ane03008
Organism: Actinomyces naeslundii (Prokaryotes > Bacteria > Actinomycetota > Actinomyces)
Derived from the reference map by orthology, which does not show that the pathway is active here.
Class: Genetic Information Processing > Translation

Genes
- rnc (ATCC27039_06380): ribonuclease 3 [K03685; EC 3.1.26.3]
- orn (ATCC27039_04720): oligoribonuclease [K13288; EC 3.1.-.-]
